Organism: Ilyomonas limi. Proteins placed by automatic annotation (unreviewed entries).

Sub-pathway: 7,8-diaminononanoate from 8-amino-7-oxononanoate (SAM route)
Step 1 of 1: adenosylmethionine--8-amino-7-oxononanoate transaminase (EC 2.6.1.62). Genes: bioA (FC093_07185, A0A4U3L3U8)
  (8S)-8-amino-7-oxononanoate + S-adenosyl-L-methionine = S-adenosyl-4-methylsulfanyl-2-oxobutanoate + (7R,8S)-7,8-diammoniononanoate [RHEA:16861]

Sub-pathway: biotin from 7,8-diaminononanoate
Step 1 of 2: dethiobiotin synthase (EC 6.3.3.3). Genes: bioD (FC093_01965, A0A4U3LAS5)
  (7R,8S)-7,8-diammoniononanoate + CO2 + ATP = (4R,5S)-dethiobiotin + ADP + phosphate + 3 H(+) [RHEA:15805]
Step 2 of 2: biotin synthase (EC 2.8.1.6). Genes: bioB (FC093_03785, A0A4U3LAL7)
  (4R,5S)-dethiobiotin + (sulfur carrier)-SH + 2 reduced [2Fe-2S]-[ferredoxin] + 2 S-adenosyl-L-methionine = (sulfur carrier)-H + biotin + 2 5'-deoxyadenosine + 2 L-methionine + 2 oxidized [2Fe-2S]-[ferredoxin] [RHEA:22060]

Pathway: biotin biosynthesis (cofactor biosynthesis) in Ilyomonas limi.
